Purine metabolism - Tribolium castaneum (red flour beetle)
KEGG pathway tca00230
Organism: Tribolium castaneum (red flour beetle) (Eukaryotes > Animals > Insects > Coleoptera)
Derived from the reference map by orthology, which does not show that the pathway is active here.
Class: Metabolism > Nucleotide metabolism

## De novo purine biosynthesis, PRPP + glutamine => IMP (module M00048, complete in this genome)
1) 5-Phospho-alpha-D-ribose 1-diphosphate + L-Glutamine => 5-Phosphoribosylamine. 5-Phosphoribosylamine + Diphosphate + L-Glutamate <=> L-Glutamine + 5-Phospho-alpha-D-ribose 1-diphosphate + H2O (R01072, EC 2.4.2.14). Catalysed by amidophosphoribosyltransferase: 663722, 656545.
2) 5-Phosphoribosylamine => 5'-Phosphoribosylglycinamide. ATP + 5-Phosphoribosylamine + Glycine <=> ADP + Orthophosphate + 5'-Phosphoribosylglycinamide (R04144, EC 6.3.4.13). Catalysed by phosphoribosylamine--glycine ligase / phosphoribosylglycinamide formyltransferase / phosphoribosylformylglycinamidine cyclo-ligase: Gart (661737).
3) 5'-Phosphoribosylglycinamide => 5'-Phosphoribosyl-N-formylglycinamide. 10-Formyltetrahydrofolate + 5'-Phosphoribosylglycinamide <=> Tetrahydrofolate + 5'-Phosphoribosyl-N-formylglycinamide (R04325, EC 2.1.2.2). Catalysed by phosphoribosylamine--glycine ligase / phosphoribosylglycinamide formyltransferase / phosphoribosylformylglycinamidine cyclo-ligase: Gart.
4) 5'-Phosphoribosyl-N-formylglycinamide => 2-(Formamido)-N1-(5'-phosphoribosyl)acetamidine. ATP + 5'-Phosphoribosyl-N-formylglycinamide + L-Glutamine + H2O <=> ADP + Orthophosphate + 2-(Formamido)-N1-(5'-phosphoribosyl)acetamidine + L-Glutamate (R04463, EC 6.3.5.3). Catalysed by phosphoribosylformylglycinamidine synthase: 100142601, 658176.
5) 2-(Formamido)-N1-(5'-phosphoribosyl)acetamidine => Aminoimidazole ribotide. ATP + 2-(Formamido)-N1-(5'-phosphoribosyl)acetamidine <=> ADP + Orthophosphate + Aminoimidazole ribotide (R04208, EC 6.3.3.1). Catalysed by phosphoribosylamine--glycine ligase / phosphoribosylglycinamide formyltransferase / phosphoribosylformylglycinamidine cyclo-ligase: Gart.
6) Aminoimidazole ribotide => 5-Carboxyamino-1-(5-phospho-D-ribosyl)imidazole. Reaction R07404. No gene is listed for this step.
7) 5-Carboxyamino-1-(5-phospho-D-ribosyl)imidazole <=> 1-(5-Phospho-D-ribosyl)-5-amino-4-imidazolecarboxylate. Reaction R07405. No gene is listed for this step.
- Alternative to steps 6-7: Aminoimidazole ribotide <=> 1-(5-Phospho-D-ribosyl)-5-amino-4-imidazolecarboxylate. 1-(5-Phospho-D-ribosyl)-5-amino-4-imidazolecarboxylate <=> Aminoimidazole ribotide + CO2 (R04209, EC 4.1.1.21). Catalysed by phosphoribosylaminoimidazole carboxylase / phosphoribosylaminoimidazole-succinocarboxamide synthase: Paics (656066).
8) 1-(5-Phospho-D-ribosyl)-5-amino-4-imidazolecarboxylate <=> 1-(5'-Phosphoribosyl)-5-amino-4-(N-succinocarboxamide)-imidazole. ATP + 1-(5-Phospho-D-ribosyl)-5-amino-4-imidazolecarboxylate + L-Aspartate <=> ADP + Orthophosphate + 1-(5'-Phosphoribosyl)-5-amino-4-(N-succinocarboxamide)-imidazole (R04591, EC 6.3.2.6). Catalysed by phosphoribosylaminoimidazole carboxylase / phosphoribosylaminoimidazole-succinocarboxamide synthase: Paics.
9) 1-(5'-Phosphoribosyl)-5-amino-4-(N-succinocarboxamide)-imidazole <=> 1-(5'-Phosphoribosyl)-5-amino-4-imidazolecarboxamide. 1-(5'-Phosphoribosyl)-5-amino-4-(N-succinocarboxamide)-imidazole <=> Fumarate + 1-(5'-Phosphoribosyl)-5-amino-4-imidazolecarboxamide (R04559, EC 4.3.2.2). Catalysed by adenylosuccinate lyase: Adsl (658298).
10) 1-(5'-Phosphoribosyl)-5-amino-4-imidazolecarboxamide => 1-(5'-Phosphoribosyl)-5-formamido-4-imidazolecarboxamide. 10-Formyltetrahydrofolate + 1-(5'-Phosphoribosyl)-5-amino-4-imidazolecarboxamide <=> Tetrahydrofolate + 1-(5'-Phosphoribosyl)-5-formamido-4-imidazolecarboxamide (R04560, EC 2.1.2.3). Catalysed by phosphoribosylaminoimidazolecarboxamide formyltransferase / IMP cyclohydrolase: 656241.
11) 1-(5'-Phosphoribosyl)-5-formamido-4-imidazolecarboxamide <=> IMP. IMP + H2O <=> 1-(5'-Phosphoribosyl)-5-formamido-4-imidazolecarboxamide (R01127, EC 3.5.4.10). Catalysed by phosphoribosylaminoimidazolecarboxamide formyltransferase / IMP cyclohydrolase: 656241.

## Adenine ribonucleotide degradation, AMP => Urate (module M00958, complete in this genome)
1) AMP => IMP. AMP + H2O <=> IMP + Ammonia (R00181, EC 3.5.4.6). Catalysed by AMP deaminase: AMPdeam (662645).
2) IMP => Inosine. IMP + H2O <=> Inosine + Orthophosphate (R01126, EC 3.1.3.5). Catalysed by 5'-nucleotidase: Nt5b (655977), 662853; 5'-nucleotidase: 663694.
3) From the substrate of step 1: AMP => Adenosine. AMP + H2O <=> Adenosine + Orthophosphate (R00183, EC 3.1.3.5). Catalysed by 5'-nucleotidase: Nt5b, 662853; 5'-nucleotidase: 663694.
4) Adenosine => Inosine. Adenosine + H2O <=> Inosine + Ammonia (R01560, EC 3.5.4.4). Catalysed by adenosine deaminase CECR1: 103312225, 662761.
5) Inosine <=> Hypoxanthine. Inosine + Orthophosphate <=> Hypoxanthine + alpha-D-Ribose 1-phosphate (R01863, EC 2.4.2.1). Catalysed by purine-nucleoside phosphorylase: 655432, 659463.
6) Hypoxanthine => Xanthine. Hypoxanthine + NAD+ + H2O <=> Xanthine + NADH + H+ (R01768, EC 1.17.1.4). Catalysed by xanthine dehydrogenase/oxidase: ry (656621), 656938, 655982, 656059. Alternatively: Hypoxanthine + Oxygen + H2O <=> Xanthine + Hydrogen peroxide (R01769, EC 1.17.3.2). Catalysed by xanthine dehydrogenase/oxidase: ry, 656938, 655982, 656059.
7) Xanthine => Urate. Xanthine + NAD+ + H2O <=> Urate + NADH + H+ (R02103, EC 1.17.1.4). Catalysed by xanthine dehydrogenase/oxidase: ry, 656938, 655982, 656059. Alternatively: Xanthine + H2O + Oxygen <=> Urate + Hydrogen peroxide (R02107, EC 1.17.3.2). Catalysed by xanthine dehydrogenase/oxidase: ry, 656938, 655982, 656059.

## Adenine ribonucleotide biosynthesis, IMP => ADP,ATP (module M00049, complete in this genome)
1) IMP => N6-(1,2-Dicarboxyethyl)-AMP. GTP + IMP + L-Aspartate <=> GDP + Orthophosphate + N6-(1,2-Dicarboxyethyl)-AMP (R01135, EC 6.3.4.4). Catalysed by adenylosuccinate synthase: Adss (655403).
2) N6-(1,2-Dicarboxyethyl)-AMP => AMP. N6-(1,2-Dicarboxyethyl)-AMP <=> Fumarate + AMP (R01083, EC 4.3.2.2). Catalysed by adenylosuccinate lyase: Adsl.
3) AMP <=> ADP. ATP + AMP <=> 2 ADP (R00127, EC 2.7.4.3). Catalysed by adenylate kinase: Ak2 (660807), 662933, 663032, 663604; adenylate kinase: Ak6 (103312254); adenylate/nucleoside-diphosphate kinase: 103314351. Alternatively: Nucleoside triphosphate + AMP <=> NDP + ADP (R00333, EC 2.7.4.10). Catalysed by nucleoside-triphosphate--adenylate kinase: Ak3 (659658).
4) ADP <=> ATP. ATP + NDP <=> ADP + Nucleoside triphosphate (R00331, EC 2.7.4.6). Catalysed by nucleoside-diphosphate kinase: awd (655847), nmdyn-D7 (663182), 661386; adenylate/nucleoside-diphosphate kinase: 103314351.

## Guanine ribonucleotide biosynthesis, IMP => GDP,GTP (module M00050, complete in this genome)
1) IMP => Xanthosine 5'-phosphate. IMP + NAD+ + H2O <=> Xanthosine 5'-phosphate + NADH + H+ (R01130, EC 1.1.1.205). Catalysed by IMP dehydrogenase: ras (655025).
2) Xanthosine 5'-phosphate => GMP. ATP + Xanthosine 5'-phosphate + Ammonia <=> AMP + Diphosphate + GMP (R01230, EC 6.3.5.2). Catalysed by GMP synthase (glutamine-hydrolysing): bur (658636). Alternatively: ATP + Xanthosine 5'-phosphate + L-Glutamine + H2O <=> AMP + Diphosphate + GMP + L-Glutamate (R01231, EC 6.3.5.2). Catalysed by GMP synthase (glutamine-hydrolysing): bur.
3) GMP <=> GDP. ATP + GMP <=> ADP + GDP (R00332, EC 2.7.4.8). Catalysed by guanylate kinase: 659919.
4) GDP <=> GTP. ATP + GDP <=> ADP + GTP (R00330, EC 2.7.4.6). Catalysed by nucleoside-diphosphate kinase: awd, nmdyn-D7, 661386; adenylate/nucleoside-diphosphate kinase: 103314351.

## Guanine ribonucleotide degradation, GMP => Urate (module M00959, complete in this genome)
1) GMP => Guanosine. GMP + H2O <=> Guanosine + Orthophosphate (R01227, EC 3.1.3.5). Catalysed by 5'-nucleotidase: Nt5b, 662853; 5'-nucleotidase: 663694.
2) Guanosine <=> Guanine. Guanosine + Orthophosphate <=> Guanine + alpha-D-Ribose 1-phosphate (R02147, EC 2.4.2.1). Catalysed by purine-nucleoside phosphorylase: 655432, 659463.
3) Guanine => Xanthine. Guanine + H2O <=> Xanthine + Ammonia (R01676, EC 3.5.4.3). Catalysed by guanine deaminase: DhpD (661687).
4) Xanthine => Urate. Reaction R02103 (ry, 656938, 655982, 656059), as in step 7 of module M00958. Alternatively: Reaction R02107 (ry, 656938, 655982, 656059), as in step 7 of module M00958.

## Deoxyribonucleotide biosynthesis, ADP/GDP/CDP/UDP => dATP/dGTP/dCTP/dUTP (module M00053, complete in this genome)
1) ADP => dADP. dADP + Thioredoxin disulfide + H2O <=> Thioredoxin + ADP (R02017, EC 1.17.4.1). Catalysed by ribonucleoside-diphosphate reductase subunit M1: 657179, 657098; ribonucleoside-diphosphate reductase subunit M2: RnrS (657724).
2) dADP <=> dATP. ATP + dADP <=> ADP + dATP (R01137, EC 2.7.4.6). Catalysed by nucleoside-diphosphate kinase: awd, nmdyn-D7, 661386; adenylate/nucleoside-diphosphate kinase: 103314351.
3) New starting compound: GDP => dGDP. dGDP + Thioredoxin disulfide + H2O <=> GDP + Thioredoxin (R02019, EC 1.17.4.1). Catalysed by ribonucleoside-diphosphate reductase subunit M1: 657179, 657098; ribonucleoside-diphosphate reductase subunit M2: RnrS.
4) dGDP <=> dGTP. ATP + dGDP <=> ADP + dGTP (R01857, EC 2.7.4.6). Catalysed by nucleoside-diphosphate kinase: awd, nmdyn-D7, 661386; adenylate/nucleoside-diphosphate kinase: 103314351.
5) New starting compound: CDP => dCDP. dCDP + Thioredoxin disulfide + H2O <=> Thioredoxin + CDP (R02024, EC 1.17.4.1). Catalysed by ribonucleoside-diphosphate reductase subunit M1: 657179, 657098; ribonucleoside-diphosphate reductase subunit M2: RnrS.
6) dCDP => dCTP. ATP + dCDP <=> ADP + dCTP (R02326, EC 2.7.4.6). Catalysed by nucleoside-diphosphate kinase: awd, nmdyn-D7, 661386; adenylate/nucleoside-diphosphate kinase: 103314351.
7) New starting compound: UDP => dUDP. dUDP + Thioredoxin disulfide + H2O <=> Thioredoxin + UDP (R02018, EC 1.17.4.1). Catalysed by ribonucleoside-diphosphate reductase subunit M1: 657179, 657098; ribonucleoside-diphosphate reductase subunit M2: RnrS.
8) dUDP => dUTP. ATP + dUDP <=> ADP + dUTP (R02331, EC 2.7.4.6). Catalysed by nucleoside-diphosphate kinase: awd, nmdyn-D7, 661386; adenylate/nucleoside-diphosphate kinase: 103314351.

## Further reactions
- 5-Hydroxy-2-oxo-4-ureido-2,5-dihydro-1H-imidazole-5-carboxylate => (S)-Allantoin. 5-Hydroxy-2-oxo-4-ureido-2,5-dihydro-1H-imidazole-5-carboxylate <=> (S)-Allantoin + CO2 (R06604, EC 4.1.1.97). Catalysed by 2-oxo-4-hydroxy-4-carboxy-5-ureidoimidazoline decarboxylase: 100142320.
- D-Ribose 5-phosphate => 5-Phospho-alpha-D-ribose 1-diphosphate. ATP + D-Ribose 5-phosphate <=> AMP + 5-Phospho-alpha-D-ribose 1-diphosphate (R01049, EC 2.7.6.1). Catalysed by ribose-phosphate pyrophosphokinase: Prps (658841).
- 1-(5'-Phosphoribosyl)-5-amino-4-imidazolecarboxamide <=> 5-Amino-4-imidazolecarboxyamide. 1-(5'-Phosphoribosyl)-5-amino-4-imidazolecarboxamide + Diphosphate <=> 5-Amino-4-imidazolecarboxyamide + 5-Phospho-alpha-D-ribose 1-diphosphate (R04378, EC 2.4.2.7). Catalysed by adenine phosphoribosyltransferase: Aprt (656695).
- Adenine <=> Deoxyadenosine. Deoxyadenosine + Orthophosphate <=> Adenine + 2-Deoxy-D-ribose 1-phosphate (R02557, EC 2.4.2.1). Catalysed by purine-nucleoside phosphorylase: 655432, 659463.
- Deoxyadenosine => dAMP. ATP + Deoxyadenosine <=> ADP + dAMP (R02089, EC 2.7.1.145). Catalysed by deoxynucleoside kinase: 659303, 660567, 659935.
- dAMP <=> dADP. ATP + dAMP <=> ADP + dADP (R01547, EC 2.7.4.3). Catalysed by adenylate kinase: Ak2, 662933, 663032, 663604; adenylate kinase: Ak6; adenylate/nucleoside-diphosphate kinase: 103314351.
- dAMP <=> Deoxyadenosine. dAMP + H2O <=> Deoxyadenosine + Orthophosphate (R02088, EC 3.1.3.5, 3.1.3.89). Catalysed by 5'-nucleotidase: Nt5b, 662853; 5'-deoxynucleotidase: 100141815; 5'-nucleotidase: 663694.
- Deoxyadenosine => Deoxyinosine. Deoxyadenosine + H2O <=> Deoxyinosine + Ammonia (R02556, EC 3.5.4.4). Catalysed by adenosine deaminase CECR1: 103312225, 662761.
- Deoxyinosine <=> Hypoxanthine. Deoxyinosine + Orthophosphate <=> Hypoxanthine + 2-Deoxy-D-ribose 1-phosphate (R02748, EC 2.4.2.1). Catalysed by purine-nucleoside phosphorylase: 655432, 659463.
- Adenine => 8-Hydroxyadenine. Adenine + NAD+ + H2O <=> 8-Hydroxyadenine + NADH + H+ (R12987, EC 1.17.1.4). Catalysed by xanthine dehydrogenase/oxidase: ry, 656938, 655982, 656059.
- 8-Hydroxyadenine => 2,8-Dihydroxyadenine. 8-Hydroxyadenine + NAD+ + H2O <=> 2,8-Dihydroxyadenine + NADH + H+ (R12988, EC 1.17.1.4). Catalysed by xanthine dehydrogenase/oxidase: ry, 656938, 655982, 656059.
- 8-Hydroxyadenine => 2,8-Dihydroxyadenine. 8-Hydroxyadenine + H2O + Oxygen <=> 2,8-Dihydroxyadenine + Hydrogen peroxide (R12990, EC 1.17.3.2). Catalysed by xanthine dehydrogenase/oxidase: ry, 656938, 655982, 656059.
- Adenine => 8-Hydroxyadenine. Adenine + H2O + Oxygen <=> 8-Hydroxyadenine + Hydrogen peroxide (R12989, EC 1.17.3.2). Catalysed by xanthine dehydrogenase/oxidase: ry, 656938, 655982, 656059.
- AMP <=> Adenine. AMP + Diphosphate <=> Adenine + 5-Phospho-alpha-D-ribose 1-diphosphate (R00190, EC 2.4.2.7). Catalysed by adenine phosphoribosyltransferase: Aprt.
- Adenosine <=> AMP. ATP + Adenosine <=> ADP + AMP (R00185, EC 2.7.1.20). Catalysed by adenosine kinase: 657611, Adk2 (659475), 100141640.
- Adenosine <=> Adenine. Adenosine + Orthophosphate <=> Adenine + alpha-D-Ribose 1-phosphate (R01561, EC 2.4.2.1). Catalysed by purine-nucleoside phosphorylase: 655432, 659463.
- Xanthosine 5'-phosphate => Xanthosine. Xanthosine 5'-phosphate + H2O <=> Xanthosine + Orthophosphate (R02719, EC 3.1.3.5). Catalysed by 5'-nucleotidase: Nt5b, 662853; 5'-nucleotidase: 663694.
- Xanthosine <=> Xanthine. Xanthosine + Orthophosphate <=> Xanthine + alpha-D-Ribose 1-phosphate (R02297, EC 2.4.2.1). Catalysed by purine-nucleoside phosphorylase: 655432, 659463.
- P1,P4-Bis(5'-adenosyl)tetraphosphate => ATP. P1,P4-Bis(5'-adenosyl)tetraphosphate + H2O <=> ATP + AMP (R00184, EC 3.6.1.17). Catalysed by bis(5'-nucleosidyl)-tetraphosphatase: Apf (658593).
- ATP => ADP. ATP + H2O <=> ADP + Orthophosphate (R00086, EC 3.6.1.15). Catalysed by nucleoside-triphosphatase: 103315262.
- ATP => 3',5'-Cyclic AMP. ATP <=> 3',5'-Cyclic AMP + Diphosphate (R00089, EC 4.6.1.1). Catalysed by adenylate cyclase: 100141933; adenylate cyclase 1: rut (661438); adenylate cyclase 2: Adcy2 (660403); adenylate cyclase 3: Ac3 (657568); adenylate cyclase 5: 659486; adenylate cyclase 8: 655273, 107397949; adenylate cyclase 9: Ac13E (663450); adenylate cyclase 10: 655059, 654929.
- 3',5'-Cyclic AMP => AMP. 3',5'-Cyclic AMP + H2O <=> AMP (R00191, EC 3.1.4.17, 3.1.4.53). Catalysed by cAMP-specific phosphodiesterase 4: 100141919, dnc (662977); dual 3',5'-cyclic-AMP and -GMP phosphodiesterase 11: Pde11 (662654); cGMP-dependent 3',5'-cyclic phosphodiesterase: 659390; high affinity cAMP-specific and IBMX-insensitive 3',5'-cyclic phosphodiesterase 8: Pde8 (657274); cAMP and cAMP-inhibited cGMP 3',5'-cyclic phosphodiesterase 10: 662695, 662723, 663086, 663112, 659510.
- GMP => IMP. IMP + Ammonia + NADP+ <=> GMP + NADPH + H+ (R01134, EC 1.7.1.7). Catalysed by GMP reductase: 103313490.
- GDP => GMP. GDP + H2O <=> GMP + Orthophosphate (R00328, EC 3.6.1.6). Catalysed by ectonucleoside triphosphate diphosphohydrolase 5/6: NTPase (658576); soluble calcium-activated nucleotidase 1: 662718.
- dGTP => dGMP. dGTP + H2O <=> dGMP + Diphosphate (R01855, EC 3.6.1.-). Catalysed by XTP/dITP diphosphohydrolase: 663041.
- dGMP <=> Deoxyguanosine. dGMP + H2O <=> Deoxyguanosine + Orthophosphate (R01968, EC 3.1.3.5, 3.1.3.89). Catalysed by 5'-nucleotidase: Nt5b, 662853; 5'-deoxynucleotidase: 100141815; 5'-nucleotidase: 663694.
- Deoxyguanosine <=> dGMP. ATP + Deoxyguanosine <=> ADP + dGMP (R01967, EC 2.7.1.145). Catalysed by deoxynucleoside kinase: 659303, 660567, 659935.
- dGMP <=> dGDP. ATP + dGMP <=> ADP + dGDP (R02090, EC 2.7.4.8). Catalysed by guanylate kinase: 659919.
- N6-Succino-2-amino-2'-deoxyadenylate => dZMP. N6-Succino-2-amino-2'-deoxyadenylate <=> dZMP + Fumarate (R12851, EC 4.3.2.2). Catalysed by adenylosuccinate lyase: Adsl.
- dZMP => dZDP. dZMP + ATP <=> dZDP + ADP (R12852, EC 2.7.4.8). Catalysed by guanylate kinase: 659919.
- dZDP => dZTP. dZDP + ATP <=> dZTP + ADP (R12853, EC 2.7.4.6). Catalysed by nucleoside-diphosphate kinase: awd, nmdyn-D7, 661386.
- Deoxyguanosine <=> Guanine. Deoxyguanosine + Orthophosphate <=> Guanine + 2-Deoxy-D-ribose 1-phosphate (R01969, EC 2.4.2.1). Catalysed by purine-nucleoside phosphorylase: 655432, 659463.
- Guanosine 3'-diphosphate 5'-triphosphate <=> Guanosine 3',5'-bis(diphosphate). Guanosine 3'-diphosphate 5'-triphosphate + H2O <=> Guanosine 3',5'-bis(diphosphate) + Orthophosphate (R03409, EC 3.6.1.11). Catalysed by exopolyphosphatase: pn (663036).
- Guanosine 3',5'-bis(diphosphate) <=> GDP. Guanosine 3',5'-bis(diphosphate) + H2O <=> GDP + Diphosphate (R00336, EC 3.1.7.2). Catalysed by guanosine-3',5'-bis(diphosphate) 3'-pyrophosphohydrolase: Mesh1 (658461).
- GTP => 3',5'-Cyclic GMP. GTP <=> 3',5'-Cyclic GMP + Diphosphate (R00434, EC 4.6.1.1, 4.6.1.2). Catalysed by adenylate cyclase: 100141933; guanylate cyclase, other: Gyc32E (657050), Gyc88E (660039), 663008, 663033, 660007, 658966; adenylate cyclase 1: rut; adenylate cyclase 2: Adcy2; adenylate cyclase 3: Ac3; adenylate cyclase 5: 659486; adenylate cyclase 8: 655273, 107397949; adenylate cyclase 9: Ac13E; adenylate cyclase 10: 655059, 654929; guanylate cyclase soluble subunit alpha: Gycalpha99B (659086); guanylate cyclase soluble subunit beta: Gycbeta100B (659006); guanylate cyclase 2F: 661745; atrial natriuretic peptide receptor 1: 664507, GLEAN_04747 (100141543).
- 3',5'-Cyclic GMP => GMP. 3',5'-Cyclic GMP + H2O <=> GMP (R01234, EC 3.1.4.17, 3.1.4.35). Catalysed by dual 3',5'-cyclic-AMP and -GMP phosphodiesterase 11: Pde11; retinal rod rhodopsin-sensitive cGMP 3',5'-cyclic phosphodiesterase subunit delta: PrBP (657343); high affinity cGMP-specific 3',5'-cyclic phosphodiesterase 9: Pde9 (658906); cGMP-specific 3',5'-cyclic phosphodiesterase, invertebrate: Pde6 (656211); cGMP-dependent 3',5'-cyclic phosphodiesterase: 659390; cAMP and cAMP-inhibited cGMP 3',5'-cyclic phosphodiesterase 10: 662695, 662723, 663086, 663112, 659510.
- GTP => P1,P4-Bis(5'-guanosyl) tetraphosphate. P1,P4-Bis(5'-guanosyl) tetraphosphate + H2O <=> GTP + GMP (R01232, EC 3.6.1.17). Catalysed by bis(5'-nucleosidyl)-tetraphosphatase: Apf.
- IDP <=> ITP. ATP + IDP <=> ADP + ITP (R00722, EC 2.7.4.6). Catalysed by nucleoside-diphosphate kinase: awd, nmdyn-D7, 661386; adenylate/nucleoside-diphosphate kinase: 103314351.
- ITP => IMP. ITP + H2O <=> IMP + Diphosphate (R00720, EC 3.6.1.66). Catalysed by XTP/dITP diphosphohydrolase: 663041.
- IDP => IMP. IDP + H2O <=> IMP + Orthophosphate (R00961, EC 3.6.1.6). Catalysed by ectonucleoside triphosphate diphosphohydrolase 5/6: NTPase; soluble calcium-activated nucleotidase 1: 662718.
- ADP-ribose => D-Ribose 5-phosphate. ADP-ribose + H2O <=> AMP + D-Ribose 5-phosphate (R01054, EC 3.6.1.13). Catalysed by ADP-ribose diphosphatase: 658812.
- alpha-D-Ribose 1-phosphate <=> D-Ribose 5-phosphate (R01057, EC 5.4.2.2, 5.4.2.7). Catalysed by phosphoglucomutase: Pgm1 (654888); phosphoglucomutase / phosphopentomutase: Pgm2a (662835).
- P1,P4-Bis(5'-xanthosyl) tetraphosphate => XTP. P1,P4-Bis(5'-xanthosyl) tetraphosphate + H2O <=> XTP + Xanthosine 5'-phosphate (R02805, EC 3.6.1.17). Catalysed by bis(5'-nucleosidyl)-tetraphosphatase: Apf.
- XTP => Xanthosine 5'-phosphate. XTP + H2O <=> Xanthosine 5'-phosphate + Diphosphate (R02720, EC 3.6.1.66). Catalysed by XTP/dITP diphosphohydrolase: 663041.
- dIDP <=> dITP. ATP + dIDP <=> ADP + dITP (R03530, EC 2.7.4.6). Catalysed by nucleoside-diphosphate kinase: awd, nmdyn-D7, 661386; adenylate/nucleoside-diphosphate kinase: 103314351.
- dITP => 2'-Deoxyinosine 5'-phosphate. dITP + H2O <=> 2'-Deoxyinosine 5'-phosphate + Diphosphate (R03531, EC 3.6.1.66). Catalysed by XTP/dITP diphosphohydrolase: 663041.
- Sulfate => Adenylyl sulfate. ATP + Sulfate <=> Diphosphate + Adenylyl sulfate (R00529, EC 2.7.7.4). Catalysed by 3'-phosphoadenosine 5'-phosphosulfate synthase: Papss (659138).
- Adenylyl sulfate => 3'-Phosphoadenylyl sulfate. ATP + Adenylyl sulfate <=> ADP + 3'-Phosphoadenylyl sulfate (R00509, EC 2.7.1.25). Catalysed by 3'-phosphoadenosine 5'-phosphosulfate synthase: Papss.

## Modules complete in this genome
- De novo purine biosynthesis, PRPP + glutamine => IMP (M00048)
- Adenine ribonucleotide biosynthesis, IMP => ADP,ATP (M00049)
- Guanine ribonucleotide biosynthesis, IMP => GDP,GTP (M00050)
- Deoxyribonucleotide biosynthesis, ADP/GDP/CDP/UDP => dATP/dGTP/dCTP/dUTP (M00053)
- PRPP biosynthesis, ribose-5P => PRPP (M00005)
- Guanine ribonucleotide degradation, GMP => Urate (M00959)
- Adenine ribonucleotide degradation, AMP => Urate (M00958)
